Glycine, serine and threonine metabolism - Fodinisporobacter ferrooxydans
KEGG pathway ffe00260
Organism: Fodinisporobacter ferrooxydans (Prokaryotes > Bacteria > Bacilli > Fodinisporobacter)
Projected from a reference pathway through KEGG orthologs, so not all of it need apply to this organism.
Only part of this genome's gene assignments is listed here.
Class: Metabolism > Amino acid metabolism

Serine is derived from 3-phospho-D-glycerate, an intermediate of glycolysis, and glycine is derived from serine. Threonine is an essential amino acid, which animals cannot synthesize. In bacteria and plants, threonine is derived from aspartate.

Threonine biosynthesis, aspartate => homoserine => threonine (module M00018, partly present)
Step 1: L-Aspartate => 4-Phospho-L-aspartate. ATP + L-Aspartate <=> ADP + 4-Phospho-L-aspartate (R00480, EC 2.7.2.4). Catalysed by aspartate kinase: LSG31_20590.
Step 2: 4-Phospho-L-aspartate => L-Aspartate 4-semialdehyde. Reaction R02291.
Step 3: L-Aspartate 4-semialdehyde <=> L-Homoserine. L-Homoserine + NAD+ <=> L-Aspartate 4-semialdehyde + NADH + H+ (R01773, EC 1.1.1.3). Catalysed by homoserine dehydrogenase: LSG31_11360. Alternatively: L-Homoserine + NADP+ <=> L-Aspartate 4-semialdehyde + NADPH + H+ (R01775, EC 1.1.1.3). Catalysed by homoserine dehydrogenase: LSG31_11360.
Step 4: L-Homoserine => O-Phospho-L-homoserine. ATP + L-Homoserine <=> ADP + O-Phospho-L-homoserine (R01771, EC 2.7.1.39). Catalysed by homoserine kinase: thrB (LSG31_20080).
Step 5: O-Phospho-L-homoserine => L-Threonine. O-Phospho-L-homoserine + H2O <=> L-Threonine + Orthophosphate (R01466, EC 4.2.3.1). Catalysed by threonine synthase: thrC (LSG31_20085).

Serine biosynthesis, glycerate-3P => serine (module M00020, partly present)
Step 1: 3-Phospho-D-glycerate <=> 3-Phosphonooxypyruvate. 3-Phospho-D-glycerate + NAD+ <=> 3-Phosphonooxypyruvate + NADH + H+ (R01513, EC 1.1.1.95). Catalysed by D-3-phosphoglycerate dehydrogenase / 2-oxoglutarate reductase: serA (LSG31_18605).
Step 2: 3-Phosphonooxypyruvate <=> O-Phospho-L-serine. O-Phospho-L-serine + 2-Oxoglutarate <=> 3-Phosphonooxypyruvate + L-Glutamate (R04173, EC 2.6.1.52). Catalysed by phosphoserine aminotransferase: serC (LSG31_22790).
Step 3: O-Phospho-L-serine => L-Serine. Reaction R00582.

Glycine cleavage system (module M00621, partly present)
Step 1: Glycine + Lipoylprotein => [Protein]-S8-aminomethyldihydrolipoyllysine + CO2. Reaction R03425.
Step 2: [Protein]-S8-aminomethyldihydrolipoyllysine + Tetrahydrofolate <=> Dihydrolipoylprotein + 5,10-Methylenetetrahydrofolate + Ammonia (R04125, EC 2.1.2.10). Catalysed by glycine cleavage system T protein (aminomethyltransferase): gcvT (LSG31_20060).
Step 3: Dihydrolipoylprotein => Lipoylprotein. Dihydrolipoylprotein + NAD+ <=> Lipoylprotein + NADH + H+ (R03815, EC 1.8.1.4). Catalysed by dihydrolipoyl dehydrogenase: lpdA (LSG31_08060), lpdA (LSG31_18890), lpdA (LSG31_21490).
Step 4: From the substrate of step 2: Glycine + Tetrahydrofolate => Ammonia + 5,10-Methylenetetrahydrofolate. Glycine + Tetrahydrofolate + NAD+ <=> 5,10-Methylenetetrahydrofolate + Ammonia + CO2 + NADH + H+ (R01221, EC 1.4.1.27). Catalysed by dihydrolipoyl dehydrogenase: lpdA; glycine cleavage system T protein (aminomethyltransferase): gcvT; glycine cleavage system H protein: gcvH (LSG31_15530), gcvH (LSG31_17925).

Further reactions
Glycine <=> L-Serine. 5,10-Methylenetetrahydrofolate + Glycine + H2O <=> Tetrahydrofolate + L-Serine (R00945, EC 2.1.2.1). Catalysed by glycine hydroxymethyltransferase: LSG31_15510.
L-Serine => Pyruvate. L-Serine <=> Pyruvate + Ammonia (R00220, EC 4.3.1.17, 4.3.1.19). Catalysed by L-serine dehydratase: sdaAB (LSG31_14975), sdaAA (LSG31_14980), LSG31_15515, sdaAA (LSG31_15520); threonine dehydratase: eutB (LSG31_02355), ilvA (LSG31_21110).
L-Threonine <=> Glycine. L-Threonine <=> Glycine + Acetaldehyde (R00751, EC 4.1.2.48). Catalysed by threonine aldolase: ltaE (LSG31_16350).
Glycine <=> L-Allothreonine. L-Allothreonine <=> Glycine + Acetaldehyde (R06171, EC 4.1.2.48). Catalysed by threonine aldolase: ltaE.
L-Threonine => 2-Oxobutanoate. L-Threonine <=> 2-Oxobutanoate + Ammonia (R00996, EC 4.3.1.19). Catalysed by threonine dehydratase: eutB, ilvA.
L-Serine => Phosphatidylserine. CDP-diacylglycerol + L-Serine <=> CMP + Phosphatidylserine (R01800, EC 2.7.8.8). Catalysed by CDP-diacylglycerol---serine O-phosphatidyltransferase: pssA (LSG31_06410), pssA (LSG31_15730).
L-Serine => L-Tryptophan. L-Serine + Indoleglycerol phosphate <=> L-Tryptophan + D-Glyceraldehyde 3-phosphate + H2O (R02722, EC 4.2.1.20). Catalysed by tryptophan synthase alpha chain: trpA (LSG31_17780).
D-Glycerate => 2-Phospho-D-glycerate. D-Glycerate + ATP <=> 2-Phospho-D-glycerate + ADP (R08572, EC 2.7.1.165). Catalysed by glycerate 2-kinase: LSG31_01615, LSG31_10890.
2-Phospho-D-glycerate <=> 3-Phospho-D-glycerate (R01518, EC 5.4.2.11, 5.4.2.12). Catalysed by 2,3-bisphosphoglycerate-independent phosphoglycerate mutase: gpmI (LSG31_03055); 2,3-bisphosphoglycerate-dependent phosphoglycerate mutase: LSG31_20045.
